# Protein export - Borrelia anserina
KEGG pathway bane03060
Organism: Borrelia anserina (Prokaryotes > Bacteria > Spirochaetota > Borrelia)
Projected from a reference pathway through KEGG orthologs, so not all of it need apply to this organism.
Class: Genetic Information Processing > Folding, sorting and degradation

The protein export is the active transport of proteins from the cytoplasm to the exterior of the cell, or to the periplasmic compartment in Gram-negative bacteria. The sec dependent pathway is the general protein export system that transports newly synthesized proteins into or across the cell membrane. The translocation channel is formed from a conserved trimeric membrane protein complex, called the Sec61/SecY complex. The twin-arginine translocation (Tat) pathway is another protein transport system that transports folded proteins in bacteria, archaea, and chloroplasts. Many Tat systems comprise three functionally different membrane proteins, TatA, TatB, and TatC, but TatA and TatE seem to have overlapping functions, with TatA having by far the more important role.

## Genes
* ffs (N187_02255): signal recognition particle 4.5S RNA [K01983]
* secA (N187_00740): preprotein translocase subunit SecA [K03070; EC 7.4.2.8]
* N187_03215: preprotein translocase subunit SecD [K03072]
* N187_01880: preprotein translocase subunit SecE [K03073]
* N187_03220: preprotein translocase subunit SecF [K03074]
* N187_00255: preprotein translocase subunit SecG [K03075]
* N187_02450: preprotein translocase subunit SecY [K03076]
* lspA (N187_02310): signal peptidase II [K03101; EC 3.4.23.36]
* N187_03425: signal recognition particle subunit SRP54 [K03106; EC 3.6.5.4]
* N187_00365: fused signal recognition particle receptor [K03110]
* N187_03210: preprotein translocase subunit YajC [K03210]
* N187_02140: YidC/Oxa1 family membrane protein insertase [K03217]
